A KEGG organism pathway
Organism: Streptomyces spongiicola (Prokaryotes > Bacteria > Actinomycetota > Streptomyces)
The steps and any description are KEGG's general ones. This genome's genes are matched to them by orthology.

## Reactions
* 3-Oxo-OPC8-CoA => OPC6-CoA. OPC6-CoA + Acetyl-CoA <=> CoA + 3-Oxo-OPC8-CoA (R07891, EC 2.3.1.16). Catalysed by acetyl-CoA acyltransferase: DDQ41_02710, DDQ41_04475, DDQ41_04605, DDQ41_26075.
* 3-Oxo-OPC6-CoA => OPC4-CoA. OPC4-CoA + Acetyl-CoA <=> CoA + 3-Oxo-OPC6-CoA (R07895, EC 2.3.1.16). Catalysed by acetyl-CoA acyltransferase: DDQ41_02710, DDQ41_04475, DDQ41_04605, DDQ41_26075.
* 3-Oxo-OPC4-CoA => (+)-7-Isojasmonic acid CoA. (+)-7-Isojasmonic acid CoA + Acetyl-CoA <=> CoA + 3-Oxo-OPC4-CoA (R07899, EC 2.3.1.16). Catalysed by acetyl-CoA acyltransferase: DDQ41_02710, DDQ41_04475, DDQ41_04605, DDQ41_26075.

## Compounds on the reference map, across all species
Phosphatidylcholine; (9S,13S,15Z)-12-Oxophyto-10,15-dienoate; (9Z,15Z)-(13S)-12,13-Epoxyoctadeca-9,11,15-trienoic acid; (9S,13S,15Z)-12-Oxo-10,11-dihydrophyto-15-enoate; 13(S)-HPOT; (9Z,12Z,15Z)-Octadecatrienoic acid; (-)-Jasmonic acid; 3-Hexenol; Methyl jasmonate; Stearidonic acid; Traumatic acid; Traumatin; 3-Hexenal; 12-Oxo-9(Z)-dodecenoic acid; 13(S)-HOT; (+)-7-Isojasmonic acid; (+)-7-Isomethyljasmonate; Etherolenic acid; Colnelenic acid; 9(S)-HPOT; 9-Oxononanoic acid; 3,6-Nonadienal; 9,10-EOT; 10-OPDA; 9(S)-HOT; OPC8-CoA; trans-2-Enoyl-OPC8-CoA; 3-Oxo-OPC8-CoA; OPC6-CoA; trans-2-Enoyl-OPC6-CoA; 3-Oxo-OPC6-CoA; OPC4-CoA; trans-2-Enoyl-OPC4-CoA; 3-Oxo-OPC4-CoA; (+)-7-Isojasmonic acid CoA; 2(R)-HPOT; 2(R)-HOT; Heptadecatrienal; Norlinolenic acid; Volicitin; 17-Hydroxylinolenic acid; (3Z)-Hex-3-en-1-yl acetate; 9-Hydroxy-12-oxo-10(E),15(Z)-octadecadienoic acid; 9-Hydroxy-12-oxo-15(Z)-octadecenoic acid

The pathway described above: alpha-Linolenic acid metabolism - Streptomyces spongiicola
KEGG pathway sspo00592
Class: Metabolism > Lipid metabolism
